One subsystem of EMBL GEMs Corynebacterium halotolerans YIM 70093 DSM 44683, a genome-scale metabolic model of Corynebacterium halotolerans YIM 70093 DSM 44683: 21 reactions and 24 genes.
The model file names no subsystems; reactions are grouped by the subsystem or pathway that their identifiers have in BiGG, VMH, KEGG or MetaCyc, so a group may be only a fragment of its pathway.

reaction | equation | compartment | EC | gene rule | PMID
Adenylosuccinate synthase | L-Aspartate + GTP + IMP -> N6-(1,2-Dicarboxyethyl)-AMP + GDP + 2 H+ + Phosphate | cytosol | 6.3.4.4 | WP_015401920.1 | -
Adenylsuccinate lyase | N6-(1,2-Dicarboxyethyl)-AMP <-> AMP + Fumarate | cytosol | 4.3.2.2 | WP_027004413.1 | -
Adenylosuccinate lyase | (S)-2-[5-Amino-1-(5-phospho-D-ribosyl)imidazole-4-carboxamido]succinate <-> 5-Amino-1-(5-Phospho-D-ribosyl)imidazole-4-carboxamide + Fumarate | cytosol | 4.3.2.2 | WP_027004413.1 | -
Phosphoribosylaminoimidazolecarboxamide formyltransferase | 10-Formyltetrahydrofolate + 5-Amino-1-(5-Phospho-D-ribosyl)imidazole-4-carboxamide <-> 5-Formamido-1-(5-phospho-D-ribosyl)imidazole-4-carboxamide + 5,6,7,8-Tetrahydrofolate | cytosol | 2.1.2.3 | WP_015400286.1 | -
IMP cyclohydrolase | H2O + IMP <-> 5-Formamido-1-(5-phospho-D-ribosyl)imidazole-4-carboxamide | cytosol | 3.5.4.10 | WP_015400286.1 | -
Phosphoribosylglycinamide formyltransferase | 10-Formyltetrahydrofolate + N1-(5-Phospho-D-ribosyl)glycinamide <-> N2-Formyl-N1-(5-phospho-D-ribosyl)glycinamide + H+ + 5,6,7,8-Tetrahydrofolate | cytosol | 2.1.2.2 | WP_081602082.1 | -
Phosphoribosylformylglycinamidine synthase | ATP + N2-Formyl-N1-(5-phospho-D-ribosyl)glycinamide + L-Glutamine + H2O -> ADP + 2-(Formamido)-N1-(5-phospho-D-ribosyl)acetamidine + L-Glutamate + H+ + Phosphate | cytosol | 6.3.5.3 | WP_015401790.1 and WP_015401791.1 | -
Phosphoribosylaminoimidazole synthase | ATP + 2-(Formamido)-N1-(5-phospho-D-ribosyl)acetamidine -> ADP + 5-amino-1-(5-phospho-D-ribosyl)imidazole + 2 H+ + Phosphate | cytosol | 6.3.3.1 | WP_015401783.1 | -
Aspartate carbamoyltransferase | L-Aspartate + Carbamoyl phosphate -> N-Carbamoyl-L-aspartate + H+ + Phosphate | cytosol | 2.1.3.2 | WP_015400988.1 | -
Dihydroorotase | (S)-Dihydroorotate + H2O <-> N-Carbamoyl-L-aspartate + H+ | cytosol | 3.5.2.3 | WP_015400987.1 | -
CTP synthase (glutamine) | ATP + L-Glutamine + H2O + UTP -> ADP + CTP + L-Glutamate + 2 H+ + Phosphate | cytosol | 6.3.4.2 | WP_015400807.1 | -
Dihydoorotic acid dehydrogenase (quinone8) | (S)-Dihydroorotate + Ubiquinone-8 -> Orotate + Ubiquinol-8 | cytosol | - | WP_015400910.1 | -
Orotate phosphoribosyltransferase | Orotidine 5'-phosphate + Diphosphate <-> Orotate + 5-Phospho-alpha-D-ribose 1-diphosphate | cytosol | 2.4.2.10 | WP_015401927.1 | -
Glutamine phosphoribosyldiphosphate amidotransferase | L-Glutamine + H2O + 5-Phospho-alpha-D-ribose 1-diphosphate -> L-Glutamate + Diphosphate + 5-Phospho-beta-D-ribosylamine | cytosol | 2.4.2.14 | WP_015401256.1 or WP_027004417.1 | -
Phosphoribosylglycinamide synthase | ATP + Glycine + 5-Phospho-beta-D-ribosylamine <-> ADP + N1-(5-Phospho-D-ribosyl)glycinamide + H+ + Phosphate | cytosol | 6.3.4.13 | WP_015401804.1 | -
GAR transformylase-T | ATP + Formate + N1-(5-Phospho-D-ribosyl)glycinamide -> ADP + N2-Formyl-N1-(5-phospho-D-ribosyl)glycinamide + H+ + Phosphate | cytosol | 2.1.2.- | WP_015401919.1 | -
Dihydroorotic acid (menaquinone-8) | (S)-Dihydroorotate + Menaquinone 8 -> Menaquinol 8 + Orotate | cytosol | - | WP_015400910.1 | -
IMP dehydrogenase | H2O + IMP + NAD+ -> H+ + NADH + Xanthosine 5'-phosphate | cytosol | 1.1.1.205 | WP_015400514.1 or WP_015400731.1 or (WP_015400030.1 and WP_015400031.1 and WP_015401841.1) | -
GMP synthase | ATP + L-Glutamine + H2O + Xanthosine 5'-phosphate -> AMP + L-Glutamate + GMP + 2 H+ + Diphosphate | cytosol | 6.3.5.2 | WP_015400033.1 | -
Orotidine-5'-phosphate decarboxylase | H+ + Orotidine 5'-phosphate -> CO2 + UMP | cytosol | 4.1.1.23 | WP_015400984.1 | -
Phosphoribosylaminoimidazolesuccinocarboxamide synthase | 5-amino-1-(5-phospho-D-ribosyl)imidazole-4-carboxylate + L-Aspartate + ATP -> (S)-2-[5-Amino-1-(5-phospho-D-ribosyl)imidazole-4-carboxamido]succinate + ADP + H+ + Phosphate | cytosol | 6.3.2.6 | WP_015401799.1 | -

Genes: WP_027004413.1, WP_015401920.1, WP_015400286.1, WP_015400988.1, WP_015400807.1, WP_015400910.1, WP_015400987.1, WP_081602082.1, WP_015401919.1, WP_015401256.1, WP_027004417.1, WP_015400033.1, WP_015400514.1, WP_015400731.1, WP_015400030.1, WP_015400031.1, WP_015401841.1, WP_015400984.1, WP_015401927.1, WP_015401804.1, WP_015401783.1, WP_015401799.1, WP_015401790.1, WP_015401791.1

Subsystem: Purine and Pyrimidine Biosynthesis